OMP: predicted functional interactions
Reactome functional interaction network. Organism: Homo sapiens.

- OMP has a predicted functional interaction (classifier score) with BEX1 (0.91).